Beta-ketoadipate pathway in Klenkia soli

Class: Aromatic compound metabolism. Proteins placed by automatic annotation (unreviewed entries).

Sub-pathway: 5-oxo-4,5-dihydro-2-furylacetate from catechol
Step 3 of 3: muconolactone Delta-isomerase (EC 5.3.3.4). Genes: SAMN05660199_01081 (A0A1H0FZ64), SAMN05660199_01091 (A0A1H0G071)
  (S)-muconolactone = (4,5-dihydro-5-oxofuran-2-yl)-acetate [RHEA:12348]
